L-serine biosynthesis in Phytophthora rubi

Class: Amino-acid biosynthesis. Proteins placed by automatic annotation (unreviewed entries).

Sub-pathway: L-serine from 3-phospho-D-glycerate
Step 1 of 3: phosphoglycerate dehydrogenase (EC 1.1.1.95). Genes: PR003_g22930 (A0A6A3IZU2)
  (2R)-3-phosphoglycerate + NAD(+) = 3-phosphooxypyruvate + NADH + H(+) [RHEA:12641]
Step 1 of 3: phosphoglycerate dehydrogenase (EC 1.1.1.95); 2-oxoglutarate reductase (EC 1.1.1.399). Genes: PR003_g27612 (A0A6A3I6W3)
  (2R)-3-phosphoglycerate + NAD(+) = 3-phosphooxypyruvate + NADH + H(+) [RHEA:12641]
  (R)-2-hydroxyglutarate + NAD(+) = 2-oxoglutarate + NADH + H(+) [RHEA:49612]

Not placed at a step:
Other members. Genes: PR003_g4639 (A0A6A3NIQ6)
